One subsystem of iMK735 (YeastsModels), a genome-scale metabolic model of Yarrowia lipolytica CLIB122: 5 reactions and 7 genes.

1. fructose 1 phosphate kinase, EC 2.7.1.56
   ATP + D Fructose 1 phosphate => ADP + D Fructose 1 6 bisphosphate + H  (cytosol)

2. mannose 1 phosphate guanylyltransferase, EC 2.7.7.13
   GTP + H + D Mannose 1 phosphate => GDP D mannose + Diphosphate  (cytosol)
   Genes: YALI0E15125g and YALI0C06490g

3. phosphomannomutase, EC 5.4.2.8
   D Mannose 1 phosphate <=> D Mannose 6 phosphate  (cytosol)
   Genes: YALI0D13112g

4. mannose 6 phosphate isomerase, EC 5.3.1.8
   D Mannose 6 phosphate <=> D Fructose 6 phosphate  (cytosol)
   Genes: YALI0B18348g

5. 6 phosphofructo 2 kinase, EC 2.7.1.105
   ATP + D Fructose 6 phosphate => ADP + D Fructose 2 6 bisphosphate + H  (cytosol)
   Genes: (YALI0D21010g) or (YALI0E17633g) or (YALI0F27885g)

Subsystem: Fructose and Mannose Metabolism